MapMan bin: Solute transport > carrier-mediated transport > BART superfamily > BASS family > 2-keto acid transporter (BAT)
Species: Chenopodium quinoa
Database: MapMan bin assignment (MapMan store resource 546)
Identifier: 24.2.5.1.1
Parent bin: Solute transport > carrier-mediated transport > BART superfamily > BASS family

Genes assigned to this bin (8):
aur62011044-ra, aur62008117-ra, aur62017358-ra, aur62019668-ra, aur62028695-ra, aur62033421-ra, aur62013941-ra, aur62010537-ra
